Organism: SAR86 cluster bacterium SAR86E. Proteins placed by automatic annotation (unreviewed entries).

Sub-pathway: glutathione from L-cysteine and L-glutamate
Step 1 of 2: glutamate--cysteine ligase (EC 6.3.2.2). Genes: gshA (B273_0947, K6H2X9)
  L-cysteine + L-glutamate + ATP = gamma-L-glutamyl-L-cysteine + ADP + phosphate + H(+) [RHEA:13285]
Step 2 of 2: glutathione synthase (EC 6.3.2.3). Genes: gshB (B273_0726, K6GGT4)
  gamma-L-glutamyl-L-cysteine + glycine + ATP = glutathione + ADP + phosphate + H(+) [RHEA:13557]

Pathway: glutathione biosynthesis (sulfur metabolism) in SAR86 cluster bacterium SAR86E.
